A KEGG organism pathway
Organism: Yersinia massiliensis (Prokaryotes > Bacteria > Enterobacteria > Yersinia)
Genes are placed on KEGG's reference pathway by orthology. The organism may not use every step.

[Reactions]
- Lactosylceramide => Glucosylceramide. Lactosylceramide + H2O <=> Glucosylceramide + D-Galactose (R03355, EC 3.2.1.23). Catalysed by beta-galactosidase: lacZ (DA391_08680).
- Gangliotriaosylceramide-II3 sulfate => Lactosylceramide sulfate. Gangliotriaosylceramide-II3 sulfate + H2O <=> Lactosylceramide sulfate + N-Acetyl-D-galactosamine (R12963, EC 3.2.1.52). Catalysed by hexosaminidase: DA391_15755.
- Globoside => alpha-D-Galactosyl-(1->4)-beta-D-galactosyl-(1->4)-beta-D-glucosyl-(1<->1)-ceramide. alpha-D-Galactosyl-(1->4)-beta-D-galactosyl-(1->4)-beta-D-glucosyl-(1<->1)-ceramide + N-Acetyl-D-galactosamine <=> Globoside + H2O (R04184, EC 3.2.1.52). Catalysed by hexosaminidase: DA391_15755.
- N-Acetyl-D-galactosaminyl-(N-acetylneuraminyl)-D-galactosyl-D-glucosylceramide => GM3. N-Acetyl-D-galactosaminyl-(N-acetylneuraminyl)-D-galactosyl-D-glucosylceramide + H2O <=> GM3 + N-Acetyl-D-galactosamine (R04586, EC 3.2.1.52). Catalysed by hexosaminidase: DA391_15755.
- GA2 => Lactosylceramide. GA2 + H2O <=> Lactosylceramide + N-Acetyl-D-galactosamine (R03492, EC 3.2.1.52). Catalysed by hexosaminidase: DA391_15755.

The pathway described above: Sphingolipid metabolism - Yersinia massiliensis
KEGG pathway yma00600
Class: Metabolism > Lipid metabolism
